A KEGG organism pathway
Organism: Yersinia aldovae (Prokaryotes > Bacteria > Enterobacteria > Yersinia)
Derived from the reference map by orthology, which does not show that the pathway is active here.

Genes
- wecA (AT01_2302): undecaprenyl-phosphate alpha-N-acetylglucosaminyl 1-phosphatetransferase [K02851; EC 2.7.8.33, 2.7.8.35]

The pathway described above: O-Antigen repeat unit biosynthesis - Yersinia aldovae
KEGG pathway yal00542
Class: Metabolism > Glycan biosynthesis and metabolism

O-antigen is a repetitive glycan polymer synthesized as the most variable part in the lipopolysaccharide (LPS) biosynthesis (map00541). Structural diversity of O-antigen repeat units results from genetic diversity as summarized here for completely sequenced Escherichia coli genomes, many of which are for pathogenic strains.
